Urate degradation in Glutamicibacter mishrai

Class: Purine metabolism. Proteins placed by automatic annotation (unreviewed entries).

Sub-pathway: (S)-allantoin from urate
Step 1 of 3: factor independent urate hydroxylase (EC 1.7.3.3). Genes: pucL (D3791_07905, A0A6H0SIV0)
  urate + O2 + H2O = 5-hydroxyisourate + H2O2 [RHEA:21368]
